Cell wall organisation > sporopollenin
Magnolia biondii, MapMan bin assignment (PLAZA 5.0)

Identifier: 21.8
Parent bin: Cell wall organisation
Child terms with annotated genes: Cell wall organisation > sporopollenin > biosynthesis (8); Cell wall organisation > sporopollenin > export (1); Cell wall organisation > sporopollenin > exine wall formation (1)

Cell wall organisation > sporopollenin > biosynthesis (8):
- MBI13_g33573_MAGBIO
- MBI10_g07281_MAGBIO
- MBI09_g38974_MAGBIO
- MBI04_g23901_MAGBIO
- MBI18_g10588_MAGBIO
- MBI04_g09529_MAGBIO
- MBI10_g16021_MAGBIO
- MBI19_g27701_MAGBIO

Cell wall organisation > sporopollenin > export (1):
MBI15_g38526_MAGBIO

Cell wall organisation > sporopollenin > exine wall formation (1):
MBI11_g02503_MAGBIO
